Starch and sucrose metabolism in Sediminispirochaeta smaragdinae DSM 11293
Subsystem of EMBL GEMs Sediminispirochaeta smaragdinae DSM 11293, a genome-scale metabolic model of Sediminispirochaeta smaragdinae DSM 11293. It holds 3 reactions and 5 genes.
The model file names no subsystems; reactions are grouped by the subsystem or pathway that their identifiers have in BiGG, VMH, KEGG or MetaCyc, so a group may be only a fragment of its pathway.

1. Beta-glucosidase, EC 3.2.1.74
   H2O + Cellobiose -> 2 D-Glucose  (cytosol)
   Genes: WP_013253807.1 or WP_013253815.1

2. Alpha glucosidase, EC 3.2.1.20
   H2O + Maltose -> 2 D-Glucose  (cytosol)
   Genes: WP_013255309.1 or WP_013256651.1

3. Maltose phosphorylase, EC 2.4.1.8
   Maltose + Phosphate -> D-Glucose + Beta D Glucose 1 phosphate  (cytosol)
   Genes: WP_013256184.1

Genes: WP_013253807.1, WP_013253815.1, WP_013255309.1, WP_013256651.1, WP_013256184.1